Glycolysis / Gluconeogenesis in Vescimonas coprocola
Subsystem of 2714355.3 (emmamglass/ProbioticsAndWomensHealth), a genome-scale metabolic model of Vescimonas coprocola. It holds 19 reactions and 25 genes.
The model file names no subsystems; reactions are grouped by the subsystem or pathway that their identifiers have in BiGG, VMH, KEGG or MetaCyc, so a group may be only a fragment of its pathway.
Gene identifiers with a prefix, such as euu:ADJ67_07270, appear to be sequence matches in KEGG and can belong to other species.

1. ATP:oxaloacetate carboxy-lyase (transphosphorylating) (rxn35519_c), EC 4.1.1.49
   ATP + Oxaloacetate <-> CO2 + ADP + Phosphoenolpyruvate  (cytosol)
   Genes: euu:ADJ67_07270

2. ATP:pyruvate 2-O-phosphotransferase (rxn35242_c), EC 2.7.1.40
   ADP + Phosphoenolpyruvate + H+ <-> ATP + Pyruvate  (cytosol)
   Genes: obj:EIO64_12865

3. pyruvate synthase (rxn35453_c), EC 1.2.7.-, 1.2.7.1
   CoA + Pyruvate + 2 Oxidizedferredoxin <-> CO2 + Acetyl-CoA + H+ + 2 Reducedferredoxin  (cytosol)
   Genes: obj:EIO64_09755 or dax:FDQ92_13515 or cthd:CDO33_11060

4. DIHYDLIPACETRANS-RXN (rxn38077_c), EC 2.3.1.12
   Dihydrolipoamide + Acetyl-CoA <-> S-Acetyldihydrolipoamide + CoA  (cytosol)
   Genes: mbj:KQ51_01073 or sta:STHERM_c17700

5. 14-3-2-protein (rxn37953_c), EC 4.2.1.11
   2-Phospho-D-glycerate <-> H2O + Phosphoenolpyruvate  (cytosol)
   Genes: oan:Oant_4592

6. ATP:alpha-D-glucose 6-phosphotransferase (rxn38359_c), EC 2.7.1.1, 2.7.1.2
   ALPHA-D-GLUCOSE + ATP <-> 6-O-phosphonato-alpha-D-glucopyranose + ADP + H+  (cytosol)
   Genes: ova:OBV_20790 or mtim:DIR46_18485

7. RXN-6182 (rxn38399_c), EC 5.3.1.9
   6-O-phosphonato-alpha-D-glucopyranose <-> 6-O-phosphonato-beta-D-fructofuranose  (cytosol)
   Genes: obj:EIO64_10965

8. 6-phosphofructokinase (rxn38004_c), EC 2.7.1.11
   ATP + 6-O-phosphonato-beta-D-fructofuranose <-> ADP + H+ + 1,6-di-O-phosphonato-beta-D-fructofuranose  (cytosol)
   Genes: obj:EIO64_00255 or ibu:IB211_01813c

9. 1,6-Diphosphofructose aldolase (rxn38097_c), EC 4.1.2.13
   1,6-di-O-phosphonato-beta-D-fructofuranose <-> Glycerone-phosphate + Glyceraldehyde3-phosphate  (cytosol)
   Genes: fpla:A4U99_09310

10. Triosephosphate Isomerase (rxn33035_c), EC 5.3.1.1
   Glyceraldehyde3-phosphate <-> Glycerone-phosphate  (cytosol)
   Genes: obj:EIO64_11580

11. 3-phosphoglyceraldehyde dehydrogenase (rxn38113_c), EC 1.2.1.12, 1.2.1.59
   NAD + Phosphate + Glyceraldehyde3-phosphate <-> NADH + H+ + 1,3-Bisphospho-D-glycerate  (cytosol)
   Genes: fpla:A4U99_03655 or ova:OBV_02440

12. 3-PGK (rxn38257_c), EC 2.7.2.3
   3-Phosphoglycerate + ATP <-> 1,3-Bisphospho-D-glycerate + ADP  (cytosol)
   Genes: dsd:GD606_04755 or ibu:IB211_02699c

13. Glucokinase (rxn33404_c), EC 2.7.1.1, 2.7.1.2
   beta-D-Glucose + ATP <-> beta-D-Glucose 6-phosphate + ADP + H+  (cytosol)
   Genes: ova:OBV_20790 or mtim:DIR46_18485

14. Glucose-6-Phosphate Isomerase (rxn34220_c), EC 5.1.3.15, 5.3.1.9
   D-glucose-6-phosphate <-> beta-D-Glucose 6-phosphate  (cytosol)
   Genes: obj:EIO64_10965

15. Glucose-6-Phosphate Isomerase (rxn33486_c), EC 5.3.1.9
   beta-D-Glucose 6-phosphate <-> D-fructose-6-phosphate  (cytosol)
   Genes: obj:EIO64_10965

16. Enzyme N6-(Dihydrolipoyl)Lysine:Nad+ Oxidoreductase; Dihydrolipoyl Dehydrogenase (rxn31329_c), EC 1.8.1.4
   Dihydrolipoamide-E + NAD <-> Enzyme N6-(lipoyl)lysine + NADH + H+  (cytosol)
   Genes: ova:OBV_38920

17. 2-Phospho-D-glycerate 2,3-phosphomutase (rxn35234_c), EC 5.4.2.1, 5.4.2.11, 5.4.2.12
   3-Phosphoglycerate <-> 2-Phospho-D-glycerate  (cytosol)
   Genes: ibu:IB211_02311c or ova:OBV_03020

18. Phosphoglucomutase (rxn33867_c), EC 5.4.2.2, 5.4.2.5
   Glucose-1-phosphate <-> D-glucose-6-phosphate  (cytosol)
   Genes: obj:EIO64_02705 or salx:SALLE_v1c03860

19. ALCOHOL-DEHYDROG-RXN (rxn38034_c), EC 1.1.1.1, 1.1.1.71
   Ethanol + NAD <-> NADH + H+ + Acetaldehyde  (cytosol)
   Genes: bacq:DOE78_10565